Tryptophan metabolism in Haemonchus contortus
Subsystem of Haecon_GEMv08 (haecon-GEM), a genome-scale metabolic model of Haemonchus contortus. It holds 15 reactions and 19 genes.

1. (S)-3-hydroxybutanoyl-CoA hydro-lyase
   crotonyl-CoA + H2O => (S)-3-hydroxybutyryl-CoA  (mitochondria)
   Genes: V3C99_004001 and V3C99_005832 and V3C99_013974
   Evidence: PMID 1735445, 8012501, 8188243, 13295248

2. (S)-3-Hydroxybutanoyl-CoA:NAD+ oxidoreductase
   (S)-3-hydroxybutyryl-CoA + NAD+ => acetoacetyl-CoA + H+ + NADH  (mitochondria)
   Genes: V3C99_005832 and V3C99_009075 and V3C99_018939
   Evidence: PMID 10231530, 10329704, 1651711, 1735445, 6773478, 7150615, 8188243, 8687463, 9553139

3. acetyl-CoA:acetyl-CoA C-acetyltransferase
   acetoacetyl-CoA + CoA <=> 2 acetyl-CoA  (mitochondria)
   Genes: V3C99_011432
   Evidence: PMID 10064897, 10806397, 1121274, 11330060, 15733928, 1679347, 16927236, 17236799, 1735445, 1979337, 3194209, 6131897, 6378901, 7911016, 8241273, 3709573

4. MAR04250
   2-amino-3-carboxymuconate semialdehyde => H+ + H2O + quinolinate  (cytosol)

5. MAR08091
   3-hydroxy-L-kynurenine + H+ => 3-hydroxykynurenamine + CO2  (cytosol)
   Genes: V3C99_003093 or V3C99_010875

6. 3-Hydroxykynurenamine:oxygen oxidoreductase(deaminating)(flavin-containing)
   3-hydroxykynurenamine + O2 => 4,8-dihydroxyquinoline + H+ + H2O2 + NH3  (cytosol)
   Genes: V3C99_006043 or V3C99_006060

7. Indole-3-acetaldehyde:NAD+ oxidoreductase
   H2O + indole-3-acetaldehyde + NAD+ => 2 H+ + indoleacetate + NADH  (mitochondria)
   Genes: V3C99_001712 or V3C99_013685 or V3C99_013686

8. MAR08566
   H+ + melatonin + NADPH + O2 => 6-hydroxymelatonin + H2O + NADP+  (cytosol)
   Genes: V3C99_015041 or V3C99_015153

9. MAR03119
   H2O + melatonin <=> 6-hydroxymelatonin + 2 H+  (cytosol)
   Evidence: PMID 12044950

10. Alcohol Dehydrogenase
   NADP+ + 5-hydroxytryptophol <=> H+ + NADPH + 5-hydroxyindoleacetaldehyde  (mitochondria)
   Genes: V3C99_016776
   Evidence: PMID 10336614

11. 5-Hydroxyindoleacetaldehyde:NAD+ Oxidoreductase, Mitochondrial
   H2O + NAD+ + 5-hydroxyindoleacetaldehyde => 2 H+ + NADH + 5-hydroxyindoleacetate  (mitochondria)
   Genes: V3C99_013685 or V3C99_013686
   Evidence: PMID 11306106

12. MAR03120
   4 H+ + 3 melatonin + 4 O2- => 3 formyl-N-acetyl-5-methoxykynurenamine + 2 H2O  (cytosol)
   Evidence: PMID 12044950

13. Glutathione Transferase
   GSH + 3-hydroxykynurenine-O-beta-D-glucoside <=> H2O + glutathionyl-3-hydroxykynurenine glucoside  (mitochondria)
   Genes: V3C99_012335 or V3C99_012336 or V3C99_018865
   Evidence: PMID 10409626

14. MAR03168
   H2O + melatonin <=> H+ + melatonin radical  (cytosol)
   Evidence: PMID 12044950

15. MAR03255
   melatonin radical => cyclic-3-hydroxymelatonin + H+  (cytosol)
   Evidence: PMID 12044950